MapMan bin: Phytohormone action > salicylic acid > conjugation and degradation > 4-substituted benzoates-glutamate ligase
Species: Brassica oleracea
Database: MapMan bin assignment (PLAZA 5.0)
Identifier: 11.8.3.2
Parent bin: Phytohormone action > salicylic acid > conjugation and degradation

Genes assigned to this bin (3):
- BolC2t06547H
- BolC3t13196H
- BolC9t59215H
